EMBL GEMs Streptomyces olivaceus NRRL B 3009: Putative Transporters
Organism: Streptomyces olivaceus NRRL B 3009
3 reactions and 2 genes.
The model file names no subsystems; reactions are grouped by the subsystem or pathway that their identifiers have in BiGG, VMH, KEGG or MetaCyc, so a group may be only a fragment of its pathway.

reaction | equation | compartment | EC | gene rule | PMID
GLCRt2r: D-glucarate transport via proton symport, reversible | D-Glucarate [extracellular space] + H+ [extracellular space] <-> D-Glucarate [cytosol] + H+ [cytosol] | several | - | WP_031036355.1 | -
HCINNMt2r: 3-hydroxycinnamic acid transport via proton symport, reversible | 3-hydroxycinnamic acid [extracellular space] + H+ [extracellular space] <-> 3-hydroxycinnamic acid [cytosol] + H+ [cytosol] | several | - | WP_052410791.1 | -
HPPPNt2r: 3-(3-hydroxyphenyl)propionate transport via proton symport, reversible | 3-(3-hydroxy-phenyl)propionate [extracellular space] + H+ [extracellular space] <-> 3-(3-hydroxy-phenyl)propionate [cytosol] + H+ [cytosol] | several | - | WP_052410791.1 | -

Genes: WP_031036355.1, WP_052410791.1